Exchange and demand reactions in Aquabacterium parvum B6
Subsystem of EMBL GEMs Aquabacterium parvum B6, a genome-scale metabolic model of Aquabacterium parvum B6. It holds 120 reactions.

Boundary reactions, extracellular space, both ways: (S)-Propane-1,2-diol; D-Glucose; H2O; H+; 2-Phosphoglycolate; L-Leucine; Chloride; Acetaldehyde; Acetate; Phosphate; R Acetoin; Ammonium; Acetamide; L-Malate; D-Alanyl-D-alanine; L-Asparagine; L-Threonine; N-Acetyl-D-glucosamine(anhydrous)N-Acetylmuramic acid; Fe3+; L-Lysine; L-Aspartate; Arsenite; Arsenate; Potassium; L-Proline; Methanol; Butanesulfonate; Butyrate (n-C4:0); Benzoate; Calcium; 1,5-Diaminopentane; Choline sulfate; Magnesium; Mn2+; Co2+; Zinc; Succinate; Formate; Cold adapted KDO(2)-lipid (A); Oxalate; CO2; Cu2+; Cu+; Cyanate; O2; L-Cystathionine; Diacetyl; Decanoate (n-C10:0); Deoxyribose; Ethanolamine; Ethanol; H2; Fe2+; Enterochelin; Fe-enterobactin; Formamide; Folate; D-Fructose; Fumarate; Sn-Glycero-3-phosphoethanolamine; Glycerophosphoglycerol; Reduced glutathione; D-Gluconate; D-Glucuronate; D-Glyceraldehyde; Glycine betaine; Glycerol; 4-Amino-4-deoxy-L-arabinose modified core oligosaccharide lipid A (G. metallireducens, variant 1); Oxidized glutathione; Hydrogen peroxide; Guanine; Hydrogen sulfide; Hypoxanthine; Hexanoate (n-C6:0); Taurine; Isobutyrate; Indole 3 acetaldehyde; L-Isoleucine; KDO(2)-lipid IV(A); KDO(2)-lipid (A); L-Lactate; Molybdate; Methanesulfonate; Nitrous oxide; NMN; Nitrite; N Ribosylnicotinamide C11H15N2O5; Nitrate; Nitric oxide; Oxaloacetate; Undecaprenyl diphosphate galactose-rhamnose-mannose-abequose-acetyl; Octanoate (n-C8:0); Orotate; Phenylacetic acid; (R)-Pantothenate; Propionate (n-C3:0); L-Prolinylglycine; Putrescine; Pyruvate; Sulfate; L-Valine; Alpha-D-Ribose 5-phosphate; Spermidine; Urea; D-Ribose; Shikimate; Sulfite; Sulfur; D-tartrate; Toluene; Trehalose; Thiosulfate; Undecaprenyl phosphate.
Boundary reactions, cytosol, leaves the system: 2-Octaprenyl-6-hydroxyphenol; 4-Hydroxy-benzyl alcohol; 5'-deoxyribose; Bis-molybdopterin guanine dinucleotide; Heme O; Lipoate (protein bound); Siroheme.